UDP-alpha-D-xylose biosynthesis in Amaricoccus solimangrovi

Class: Nucleotide-sugar biosynthesis. Proteins placed by automatic annotation (unreviewed entries).

Other members. Genes: FJM51_08110 (A0A501WU31)
